A KEGG organism pathway
Organism: Leishmania martiniquensis (Eukaryotes > Protists > Euglenozoa > Kinetoplasts)
Genes are placed on KEGG's reference pathway by orthology. The organism may not use every step.

Reactions:
- D-Glucuronate <=> L-Gulonate. L-Gulonate + NADP+ <=> D-Glucuronate + NADPH + H+ (R01481, EC 1.1.1.2). Catalysed by alcohol dehydrogenase (NADP+): LSCM1_06034 (92515979).
- L-Gulono-1,4-lactone => L-xylo-Hexulonolactone. L-Gulono-1,4-lactone + Oxygen <=> L-xylo-Hexulonolactone + Hydrogen peroxide (R03184, EC 1.1.3.8). Catalysed by L-gulonolactone oxidase: LSCM1_05616 (92515576).
- D-Glucuronate 1-phosphate => UDP-glucuronate. UTP + D-Glucuronate 1-phosphate <=> Diphosphate + UDP-glucuronate (R01381, EC 2.7.7.64). Catalysed by UDP-sugar pyrophosphorylase: LSCM1_05597 (92515557).
- D-Glucuronolactone <=> D-Glucarate. D-Glucuronolactone + NAD+ + 2 H2O <=> D-Glucarate + NADH + H+ (R02957, EC 1.2.1.3). Catalysed by aldehyde dehydrogenase (NAD+): LSCM1_05316 (92515299).
- 2,5-Dioxopentanoate <=> 2-Oxoglutarate. 2,5-Dioxopentanoate + NADP+ + H2O <=> 2-Oxoglutarate + NADPH + H+ (R00264, EC 1.2.1.3). Catalysed by aldehyde dehydrogenase (NAD+): LSCM1_05316.
- Ascorbate => Monodehydroascorbate. 2 Ascorbate + Hydrogen peroxide <=> 2 Monodehydroascorbate + 2 H2O (R09540, EC 1.11.1.11). Catalysed by L-ascorbate peroxidase: LSCM1_02065 (92512171).

Name of this pathway: Ascorbate and aldarate metabolism - Leishmania martiniquensis
KEGG pathway lmat00053
Class: Metabolism > Carbohydrate metabolism
